A KEGG organism pathway
Organism: Mycolicibacterium chitae (Prokaryotes > Bacteria > Actinomycetota > Mycolicibacterium)
Derived from the reference map by orthology, which does not show that the pathway is active here.

Reactions
15-cis-Phytoene => all-trans-Phytofluene. 15-cis-Phytoene + Acceptor <=> all-trans-Phytofluene + Reduced acceptor (R09692, EC 1.3.99.28, 1.3.99.29, 1.3.99.31). Catalysed by phytoene desaturase: MCHIJ_49090.
all-trans-Phytofluene => all-trans-zeta-Carotene. all-trans-Phytofluene + Acceptor <=> all-trans-zeta-Carotene + Reduced acceptor (R04787, EC 1.3.99.28, 1.3.99.29, 1.3.99.31). Catalysed by phytoene desaturase: MCHIJ_49090.
all-trans-zeta-Carotene => all-trans-Neurosporene. all-trans-zeta-Carotene + Reduced acceptor + Oxygen <=> all-trans-Neurosporene + 2 H2O + Acceptor (R04798, EC 1.3.99.26, 1.3.99.28, 1.3.99.31). Catalysed by phytoene desaturase: MCHIJ_49090.
all-trans-Neurosporene => Lycopene. all-trans-Neurosporene + Reduced acceptor + Oxygen <=> Lycopene + Acceptor + 2 H2O (R04800, EC 1.3.99.26, 1.3.99.31). Catalysed by phytoene desaturase: MCHIJ_49090.

This pathway is Carotenoid biosynthesis - Mycolicibacterium chitae.
KEGG pathway mcht00906
Class: Metabolism > Metabolism of terpenoids and polyketides
